L-homocysteine biosynthesis in Cutaneotrichosporon oleaginosum

Class: Amino-acid biosynthesis. Proteins placed by automatic annotation (unreviewed entries).

Sub-pathway: L-homocysteine from S-adenosyl-L-homocysteine
Step 1 of 1: adenosylhomocysteinase (EC 3.13.2.1). Genes: CC85DRAFT_294987 (A0A0J0XXH2)
  S-adenosyl-L-homocysteine + H2O = L-homocysteine + adenosine [RHEA:21708]
